# Carbon fixation pathways in prokaryotes - Corynebacterium simulans
KEGG pathway csp00720
Organism: Corynebacterium simulans (Prokaryotes > Bacteria > Actinomycetota > Corynebacterium)
Derived from the reference map by orthology, which does not show that the pathway is active here.
Class: Metabolism > Energy metabolism

Carbon fixation is an important pathway for autotrophs living in various environments. Plants and cyanobacteria fix CO2 as organic compounds using solar energy mainly by the reductive pentose phosphate cycle (also called Calvin cycle, Calvin-Benson cycle, or Calvin-Benson-Bassham cycle). There are, at least, five additional carbon fixation pathways known to exist in autotrophic bacteria and archaea, which differ in reducing compounds, energy source, and oxygen sensitivity of enzymes. (i) The reductive citric acid cycle (Arnon-Buchanan cycle) is found in microaerophiles and anaerobes, such as green sulfur bacteria. In one complete turn of this cycle, four molecules of CO2 are fixed by the enzymes that are sensitive to oxygen, resulting in the production of one molecule of oxaloacetate, which is itself an intermediate of the cycle. (ii) The reductive acetyl-CoA pathway (Wood-Ljungdahl pathway) is found in strictly anaerobic bacteria and archaea (Proteobacteria, Planctomycetes, Spirochaetes, and Euryarchaeota), some of which are methane-forming. A bifunctional enzyme, carbon monoxide dehydrogenase/acetyl-CoA synthase, catalyzes the reactions from CO2 to CO and from CO2 to a methyl group, and then to generate acetyl-CoA. (iii) The 3-hydroxypropionate bicycle is found in some green non-sulphur bacteria of the family Chloroflexaceae. In one complete turn of this bicycle, three molecules of bicarbonate are converted into one molecule of pyruvate. In addition, this bicycle provides the secondary benefit of useful intermediates for biosynthesis: acetyl-CoA, glyoxylate, and succinyl-CoA. (iv) The hydroxypropionate-hydroxybutyrate cycle is found in aerobic Crenarchaeota, Acidianus, Metallosphaera, and Sulfolobales. Some of the intermediates and the carboxylation reactions are the same as in the 3-hydroxypropionate bicycle. One complete turn of this cycle generates two molecules of acetyl-CoA, one of which is reutilized in the the cycle and the other is removed for cell material biosynthesis. (v) The dicarboxylate-hydroxybutyrate cycle was named after its intermediates: succinate (a kind of dicarboxylate) and hydroxybutyrate. This cycle has been found only in Ignicoccus hospitals, a strictly anaerobic hyperthermophilic archaea. Recent genome study suggests that this cycle may exist in Desulfurococcales (to which Ignicoccus belongs) and Thermoproteales (a taxon close to the origin of archaea). The first half of the cycle, from acetyl-CoA to succinate-CoA, corresponds to the reductive citric acid cycle and the latter half of the cycle, from succinate-CoA to two molecules of acetyl-CoA, corresponds to the hydroxypropionate-hydroxybutyrate cycle.

Phosphate acetyltransferase-acetate kinase pathway, acetyl-CoA => acetate (module M00579, complete in this genome)
Step 1: Acetyl-CoA <=> Acetyl phosphate. Acetyl-CoA + Orthophosphate <=> CoA + Acetyl phosphate (R00230, EC 2.3.1.8). Catalysed by phosphate acetyltransferase: pta (WM42_1710).
Step 2: Acetyl phosphate <=> Acetate. ATP + Acetate <=> ADP + Acetyl phosphate (R00315, EC 2.7.2.1). Catalysed by acetate kinase: ackA (WM42_1711).

Further reactions
Succinate <=> Fumarate. Quinone + Succinate <=> Hydroquinone + Fumarate (R02164, EC 1.3.5.1). Catalysed by succinate dehydrogenase flavoprotein subunit: sdhA (WM42_1103); succinate dehydrogenase iron-sulfur subunit: WM42_1102; succinate dehydrogenase cytochrome b subunit: sdhC (WM42_1104).
Fumarate <=> (S)-Malate. (S)-Malate <=> Fumarate + H2O (R01082, EC 4.2.1.2). Catalysed by fumarate hydratase, class II: fumC (WM42_0438).
Acetoacetyl-CoA => Acetyl-CoA. 2 Acetyl-CoA <=> CoA + Acetoacetyl-CoA (R00238, EC 2.3.1.9). Catalysed by acetyl-CoA C-acetyltransferase: WM42_0769, WM42_1847.
Pyruvate => Oxaloacetate. ATP + Pyruvate + HCO3- <=> ADP + Orthophosphate + Oxaloacetate (R00344, EC 6.4.1.1). Catalysed by pyruvate carboxylase: pyc (WM42_0812).
Oxaloacetate => (S)-Malate. (S)-Malate + NAD+ <=> Oxaloacetate + NADH + H+ (R00342, EC 1.1.1.37). Catalysed by malate dehydrogenase: mdh (WM42_2063).
2-Oxoglutarate => Isocitrate. Isocitrate + NADP+ <=> 2-Oxoglutarate + CO2 + NADPH + H+ (R00267, EC 1.1.1.42). Catalysed by isocitrate dehydrogenase: WM42_0841.
Isocitrate => cis-Aconitate. Isocitrate <=> cis-Aconitate + H2O (R01900, EC 4.2.1.3). Catalysed by aconitate hydratase: acnA (WM42_0120).
cis-Aconitate => Citrate. Citrate <=> cis-Aconitate + H2O (R01325, EC 4.2.1.3). Catalysed by aconitate hydratase: acnA.
Formate + Tetrahydrofolate => 10-Formyltetrahydrofolate. Tetrahydrofolate + Formate + ATP <=> ADP + Orthophosphate + 10-Formyltetrahydrofolate (R00943, EC 6.3.4.3). Catalysed by formate--tetrahydrofolate ligase: fhs (WM42_0098).
10-Formyltetrahydrofolate => 5,10-Methenyltetrahydrofolate. 5,10-Methenyltetrahydrofolate + H2O <=> 10-Formyltetrahydrofolate + H+ (R01655, EC 3.5.4.9). Catalysed by methylenetetrahydrofolate dehydrogenase (NADP+) / methenyltetrahydrofolate cyclohydrolase: folD (WM42_0855).
5,10-Methenyltetrahydrofolate => 5,10-Methylenetetrahydrofolate. 5,10-Methylenetetrahydrofolate + NADP+ <=> 5,10-Methenyltetrahydrofolate + NADPH (R01220, EC 1.5.1.5). Catalysed by methylenetetrahydrofolate dehydrogenase (NADP+) / methenyltetrahydrofolate cyclohydrolase: folD.
5,10-Methylenetetrahydrofolate => 5-Methyltetrahydrofolate. 5-Methyltetrahydrofolate + NAD+ <=> 5,10-Methylenetetrahydrofolate + NADH + H+ (R07168, EC 1.5.1.54). Catalysed by methylenetetrahydrofolate reductase (NADH): WM42_1414.

Modules complete in this genome
Phosphate acetyltransferase-acetate kinase pathway, acetyl-CoA => acetate (M00579)
